MapMan bin: RNA biosynthesis > organelle machinery > RNA polymerase activities > plastid-encoded RNA polymerase (PEP) complex > essential co-factor components > component PAP7/TAC14
Species: Eragrostis curvula
Database: MapMan bin assignment (PLAZA 5.0)
Identifier: 15.6.1.2.2.7
Parent bin: RNA biosynthesis > organelle machinery > RNA polymerase activities > plastid-encoded RNA polymerase (PEP) complex > essential co-factor components

Genes assigned to this bin (2):
- EJB05_36295
- EJB05_57548
